A KEGG organism pathway
Organism: Trueperella bialowiezensis (Prokaryotes > Bacteria > Actinomycetota > Trueperella)
Projected from a reference pathway through KEGG orthologs, so not all of it need apply to this organism.

[Reactions]
1-Hydroxymethylnaphthalene => 1-Naphthaldehyde. 1-Hydroxymethylnaphthalene + NAD+ <=> 1-Naphthaldehyde + NADH + H+ (R06917, EC 1.1.1.1). Catalysed by alcohol dehydrogenase, propanol-preferring: adh (NCTC13354_01639).
(2-Naphthyl)methanol => 2-Naphthaldehyde. (2-Naphthyl)methanol + NAD+ <=> 2-Naphthaldehyde + NADH + H+ (R06927, EC 1.1.1.1). Catalysed by alcohol dehydrogenase, propanol-preferring: adh.

The pathway described above: Naphthalene degradation - Trueperella bialowiezensis
KEGG pathway tbw00626
Class: Metabolism > Xenobiotics biodegradation and metabolism
